S-adenosyl-L-methionine biosynthesis in Paenibacillus stellifer

Class: Amino-acid biosynthesis. Proteins placed by automatic annotation (unreviewed entries).

Sub-pathway: S-adenosyl-L-methionine from L-methionine
Step 1 of 1: methionine adenosyltransferase (EC 2.5.1.6). Genes: metK (PSTEL_25085, A0A089LWM9)
  L-methionine + ATP + H2O = S-adenosyl-L-methionine + phosphate + diphosphate [RHEA:21080]
